L-isoleucine biosynthesis in Nocardioides soli

Class: Amino-acid biosynthesis. Proteins placed by automatic annotation (unreviewed entries).

Sub-pathway: 2-oxobutanoate from L-threonine
Step 1 of 1: threonine ammonia-lyase (EC 4.3.1.19). Genes: ilvA (FHU40_001865, A0A7W4Z088)
  L-threonine = 2-oxobutanoate + NH4(+) [RHEA:22108]

Sub-pathway: 2-oxobutanoate from pyruvate
Step 1 of 3: (R)-citramalate synthase (EC 2.3.3.21). Genes: FHU40_000484 (A0A7W4YZF7)
  pyruvate + acetyl-CoA + H2O = (3R)-citramalate + CoA + H(+) [RHEA:19045]

Sub-pathway: L-isoleucine from 2-oxobutanoate
Step 1 of 4: acetolactate synthase (EC 2.2.1.6). Genes: FHU40_003419 (A0A7W4VXG2), FHU40_003418 (A0A7W4VXL1)
  2 pyruvate + H(+) = (2S)-2-acetolactate + CO2 [RHEA:25249]
Step 2 of 4: ketol-acid reductoisomerase (NADP(+)) (EC 1.1.1.86); ketol-acid reductoisomerase [NAD(P)(+)] (EC 1.1.1.383). Genes: ilvC (FHU40_003420, A0A7W4VYG1)
  (2R)-2,3-dihydroxy-3-methylbutanoate + NADP(+) = (2S)-2-acetolactate + NADPH + H(+) [RHEA:22068]
  (2R,3R)-2,3-dihydroxy-3-methylpentanoate + NADP(+) = (S)-2-ethyl-2-hydroxy-3-oxobutanoate + NADPH + H(+) [RHEA:13493]
Step 3 of 4: dihydroxy-acid dehydratase (EC 4.2.1.9). Genes: ilvD (FHU40_003383, A0A7W4Z3D2)
  (2R)-2,3-dihydroxy-3-methylbutanoate = 3-methyl-2-oxobutanoate + H2O [RHEA:24809]
  (2R,3R)-2,3-dihydroxy-3-methylpentanoate = (S)-3-methyl-2-oxopentanoate + H2O [RHEA:27694]
Step 3 of 4: dihydroxy-acid dehydratase (EC 4.2.1.9). Genes: ilvD (FHU40_003382, A0A7W4Z1M6)
  (2R,3R)-2,3-dihydroxy-3-methylpentanoate = (S)-3-methyl-2-oxopentanoate + H2O [RHEA:27694]
  (2R)-2,3-dihydroxy-3-methylbutanoate = 3-methyl-2-oxobutanoate + H2O [RHEA:24809]
Step 4 of 4: branched-chain-amino-acid transaminase (EC 2.6.1.42). Genes: FHU40_000491 (A0A7W4VS07)
  L-leucine + 2-oxoglutarate = 4-methyl-2-oxopentanoate + L-glutamate [RHEA:18321]
  L-valine + 2-oxoglutarate = 3-methyl-2-oxobutanoate + L-glutamate [RHEA:24813]
  L-isoleucine + 2-oxoglutarate = (S)-3-methyl-2-oxopentanoate + L-glutamate [RHEA:24801]
